# Cytoskeleton in muscle cells - Encephalitozoon hellem
KEGG pathway ehe04820
Organism: Encephalitozoon hellem (Eukaryotes > Fungi > Fungi incertae sedis > Microsporidia)
The steps and any description are KEGG's general ones. This genome's genes are matched to them by orthology.
Class: Cellular Processes > Cell motility

Genes:
- EHEL_040920: myosin heavy chain [K10352]
- EHEL_071470: hypothetical protein [K10374]
- EHEL_071200: formin homology 2 domain-containing protein [K04512]
- EHEL_101720: enolase [K01689; EC 4.2.1.11]
